L-alanine degradation via transaminase pathway in Hericium alpestre

Class: Amino-acid degradation. Proteins placed by automatic annotation (unreviewed entries).

Other members. Genes: EWM64_g3655 (A0A4Y9ZZQ8)
